A KEGG organism pathway
Organism: Syntrophomonas wolfei (Prokaryotes > Bacteria > Clostridia > Syntrophomonas)
Projected from a reference pathway through KEGG orthologs, so not all of it need apply to this organism.

[Reaction sequence 1]
1. Acetyl-CoA <=> Acetyl phosphate. Acetyl-CoA + Orthophosphate <=> CoA + Acetyl phosphate (R00230, EC 2.3.1.8). Catalysed by phosphate acetyltransferase: Swol_0767.
2. Acetyl phosphate <=> Acetate. ATP + Acetate <=> ADP + Acetyl phosphate (R00315, EC 2.7.2.1). Catalysed by acetate kinase: Swol_0768.

[Further reactions]
L-Glutamate => 2-Oxoglutarate. L-Glutamate + NAD+ + H2O <=> 2-Oxoglutarate + Ammonia + NADH + H+ (R00243, EC 1.4.1.2). Catalysed by glutamate dehydrogenase: Swol_2170.

Name of this pathway: Taurine and hypotaurine metabolism - Syntrophomonas wolfei
KEGG pathway swo00430
Class: Metabolism > Metabolism of other amino acids

[Modules complete in this genome]
Phosphate acetyltransferase-acetate kinase pathway, acetyl-CoA => acetate (M00579)
